# Basal transcription factors - Tarenaya hassleriana (spider flower)
KEGG pathway thj03022
Organism: Tarenaya hassleriana (spider flower) (Eukaryotes > Plants > Eudicots > Caper family)
Derived from the reference map by orthology, which does not show that the pathway is active here.
Class: Genetic Information Processing > Transcription

Genes
* 104800687: transcription initiation factor IIA subunit 1-like [K03122]
* 104799429: transcription initiation factor IIA large subunit-like [K03122]
* 104810753: transcription initiation factor IIA large subunit-like [K03122]
* 104815781: transcription initiation factor IIA large subunit-like [K03122]
* 104799853: transcription initiation factor IIA subunit 2-like [K03123]
* 104815469: transcription initiation factor IIA subunit 2 [K03123]
* 104807446: plant-specific TFIIB-related protein 1 [K03124]
* 104802033: transcription initiation factor IIB-2-like [K03124]
* 104826895: transcription initiation factor IIB-2 [K03124]
* 104824431: transcription initiation factor IIB-2-like [K03124]
* 104805745: TATA-box-binding protein 1-like [K03120]
* 104805757: TATA-box-binding protein 2-like [K03120]
* 104805758: TATA-box-binding protein 2 [K03120]
* 104805761: TATA-box-binding protein 1-like [K03120]
* 104823785: TATA-box-binding protein-like [K03120]
* 104822696: TATA-box-binding protein 2 isoform X1 [K03120]
* 104811101: transcription initiation factor TFIID subunit 1 isoform X1 [K03125; EC 2.3.1.48, 2.7.11.1]
* 104812129: transcription initiation factor TFIID subunit 2 [K03128]
* 104822674: transcription initiation factor TFIID subunit 7 isoform X1 [K03132]
* 104807332: transcription initiation factor TFIID subunit 8 [K14649]
* 109116018: transcription initiation factor TFIID subunit 8 [K14649]
* 104820993: transcription initiation factor TFIID subunit 8-like [K14649]
* 104822326: transcription initiation factor TFIID subunit 8-like isoform X1 [K14649]
* 104803866: transcription initiation factor TFIID subunit 10 [K03134]
* 104819944: transcription initiation factor TFIID subunit 10-like isoform X1 [K03134]
* 104814991: transcription initiation factor TFIID subunit 5 [K03130]
* 104812586: transcription initiation factor TFIID subunit 4b-like isoform X1 [K03129]
* 104808053: transcription initiation factor TFIID subunit 12b-like [K03126]
* 104813958: transcription initiation factor TFIID subunit 12b [K03126]
* 104816386: transcription initiation factor TFIID subunit 12 isoform X1 [K03126]
* 104801015: transcription initiation factor TFIID subunit 6 [K03131]
* 104815714: transcription initiation factor TFIID subunit 6b [K03131]
* 104810368: transcription initiation factor TFIID subunit 9 [K03133]
* 104806232: transcription initiation factor TFIID subunit 11 [K03135]
* 104812926: transcription initiation factor TFIID subunit 11-like [K03135]
* 104801297: transcription initiation factor TFIID subunit 13 [K03127]
* 104803141: general transcription factor IIE subunit 1-like [K03136]
* 104811602: general transcription factor IIE subunit 1-like isoform X1 [K03136]
* 104814932: uncharacterized protein LOC104814932 [K03137]
* 104813037: transcription initiation factor IIE subunit beta-like [K03137]
* 104812992: transcription initiation factor IIF subunit alpha isoform X1 [K03138]
* 104802672: general transcription factor IIF subunit 2 [K03139; EC 5.6.2.-]
* 104811402: transcription initiation factor IIF subunit beta [K03139; EC 5.6.2.-]
* 104815683: probable RNA polymerase II transcription factor B subunit 1-1 isoform X1 [K03141]
* 104801004: general transcription factor IIH subunit 2 [K03142]
* 104806819: RNA polymerase II transcription factor B subunit 4 [K03143]
* 104814462: RNA polymerase II transcription factor B subunit 2 isoform X1 [K03144]
* 104817891: DNA repair helicase XPB1 [K10843; EC 5.6.2.4]
* 104825999: DNA repair helicase XPD [K10844; EC 5.6.2.3]
* 104809439: RNA polymerase II transcription factor B subunit 5 [K10845]
* 104813910: cyclin-dependent kinase D-3-like [K02202; EC 2.7.11.22, 2.7.11.23]
* 104822578: cyclin-dependent kinase D-2 [K02202; EC 2.7.11.22, 2.7.11.23]
* 104814737: uncharacterized protein LOC104814737 isoform X1 [K10842]
* 104804493: uncharacterized protein LOC104804493 [K10842]
* 104818706: cyclin-H1-1 isoform X1 [K06634]
* 104821717: cyclin-H1-1-like [K06634]
